Minicystis-rosea (paromita98/RECONSTRUCTION-OF-GENOME-SCALE-METABOLIC-MODEL): (4Z,7Z,10Z,13Z,16Z)-docosapentaenoate biosynthesis (6-desaturase)
Organism: Minicystis rosea
46 reactions and 5 genes.

reaction | equation | compartment | EC | gene rule | PMID
Succinyl-CoA:acetyl-CoA C-acyltransferase | CoA + 3-Oxoadipyl-CoA => Acetyl-CoA + Succinyl-CoA | cytosol | 2.3.1.16 | NZ_CP016211_1_11582027_11580759 or NZ_CP016211_1_11746263_11747450 | -
acetyl-CoA:propanoyl-CoA 2-C-acetyltransferase | Acetyl-CoA + Propionyl-CoA <=> CoA + 2-Methylacetoacetyl-CoA | cytosol | 2.3.1.16 | NZ_CP016211_1_11582027_11580759 or NZ_CP016211_1_11746263_11747450 | -
butanoyl-CoA:acetyl-CoA C-butanoyltransferase | Acetyl-CoA + Butyryl-CoA <=> CoA + 3-Oxohexanoyl-CoA | cytosol | 2.3.1.16, 2.3.1.9 | NZ_CP016211_1_11582027_11580759 or NZ_CP016211_1_11746263_11747450 | -
Octanoyl-CoA:acetyl-CoA C-acyltransferase | Acetyl-CoA + Octanoyl-CoA <=> CoA + 3-Oxodecanoyl-CoA | cytosol | 2.3.1.16 | NZ_CP016211_1_11582027_11580759 or NZ_CP016211_1_11746263_11747450 | -
myristoyl-CoA:acetylCoA C-myristoyltransferase | Acetyl-CoA + Myristoyl-CoA <=> CoA + 3-Oxopalmitoyl-CoA | cytosol | 2.3.1.16 | NZ_CP016211_1_11582027_11580759 or NZ_CP016211_1_11746263_11747450 | -
Decanoyl-CoA:acetyl-CoA C-acyltransferase | Acetyl-CoA + Decanoyl-CoA <=> CoA + 3-Oxododecanoyl-CoA | cytosol | 2.3.1.16 | NZ_CP016211_1_11582027_11580759 or NZ_CP016211_1_11746263_11747450 | -
Hexanoyl-CoA:acetyl-CoA C-acyltransferase | Acetyl-CoA + Hexanoyl-CoA <=> CoA + 3-Oxooctanoyl-CoA | cytosol | 2.3.1.16 | NZ_CP016211_1_11582027_11580759 or NZ_CP016211_1_11746263_11747450 | -
rxn03796 | CoA + Benzoyl acetyl-CoA <=> H+ + Acetyl-CoA + Benzoyl-CoA | cytosol | 2.3.1.16 | NZ_CP016211_1_11582027_11580759 or NZ_CP016211_1_11746263_11747450 | -
Acyl-CoA:acetyl-CoA C-acyltransferase | Acetyl-CoA + Acyl-CoA <=> CoA + 3-Oxoacyl-CoA | cytosol | 2.3.1.16 | NZ_CP016211_1_11582027_11580759 or NZ_CP016211_1_11746263_11747450 | -
Lauroyl-CoA:acetyl-CoA C-acyltransferase | Acetyl-CoA + Lauroyl-CoA <=> CoA + 3-Oxotetradecanoyl-CoA | cytosol | 2.3.1.16 | NZ_CP016211_1_11582027_11580759 or NZ_CP016211_1_11746263_11747450 | -
rxn07681 | Acetyl-CoA + OPC6-CoA <=> CoA + 3-Oxo-OPC8-CoA | cytosol | 2.3.1.16 | NZ_CP016211_1_11582027_11580759 or NZ_CP016211_1_11746263_11747450 | -
rxn07685 | Acetyl-CoA + OPC4-CoA <=> CoA + 3-Oxo-OPC6-CoA | cytosol | 2.3.1.16 | NZ_CP016211_1_11582027_11580759 or NZ_CP016211_1_11746263_11747450 | -
rxn07689 | Acetyl-CoA + (+)-7-Isojasmonic acid CoA <=> CoA + 3-Oxo-OPC4-CoA | cytosol | 2.3.1.16 | NZ_CP016211_1_11582027_11580759 or NZ_CP016211_1_11746263_11747450 | -
rxn07727 | Acetyl-CoA + (4Z,7Z,10Z,13Z,16Z,19Z)-Docosahexaenoyl-CoA <=> CoA + (6Z,9Z,12Z,15Z,18Z,21Z)-3-Oxotetracosahexa-6,9,12,15,18,21-enoyl-CoA | cytosol | 2.3.1.16 | NZ_CP016211_1_11582027_11580759 or NZ_CP016211_1_11746263_11747450 | -
rxn07743 | Acetyl-CoA + (4Z,7Z,10Z,13Z,16Z)-Docosapentaenoyl-CoA <=> CoA + (6Z,9Z,12Z,15Z,18Z)-3-Oxotetracosapenta-6,9,12,15,18-enoyl-CoA | cytosol | 2.3.1.16 | NZ_CP016211_1_11582027_11580759 or NZ_CP016211_1_11746263_11747450 | -
7-methyl-3-oxo-6-octenoyl-CoA:acetyl-CoA C-acyltransferase | CoA + 7-Methyl-3-oxo-6-octenoyl-CoA <=> Acetyl-CoA + 5-Methylhex-4-enoyl-CoA | cytosol | 2.3.1.16 | NZ_CP016211_1_11582027_11580759 or NZ_CP016211_1_11746263_11747450 | -
3-methylcrotonyl-CoA:acetyl-CoA C-acyltransferase | CoA + 5-Methyl-3-oxo-4-hexenoyl-CoA <=> H+ + Acetyl-CoA + Dimethylacryloyl-CoA | cytosol | 2.3.1.16 | NZ_CP016211_1_11582027_11580759 or NZ_CP016211_1_11746263_11747450 | -
3-Hydroxyisopentyl-CoA hydro-lyase | 3-Hydroxyisovaleryl-CoA <=> H+ + H2O + Dimethylacryloyl-CoA | cytosol | 4.2.1.17 | NZ_CP016211_1_11580693_11578555 or NZ_CP016211_1_3588339_3586228 | -
3-Hydroxypropionyl-CoA hydro-lyase | 3-Hydroxypropanoyl-CoA <=> H2O + Acrylyl-CoA | cytosol | 4.2.1.17 | NZ_CP016211_1_11580693_11578555 or NZ_CP016211_1_3588339_3586228 | -
(S)-3-Hydroxydodecanoyl-CoA hydro-lyase | (S)-3-Hydroxydodecanoyl-CoA <=> H2O + (2E)-Dodecenoyl-CoA | cytosol | 4.2.1.74 | NZ_CP016211_1_11580693_11578555 or NZ_CP016211_1_3588339_3586228 | -
(2S,3S)-3-Hydroxy-2-methylbutanoyl-CoA hydro-liase | 2-methyl-3-hydroxy-butyryl-CoA <=> H2O + Tiglyl-CoA | cytosol | 4.2.1.17 | NZ_CP016211_1_11580693_11578555 or NZ_CP016211_1_3588339_3586228 | -
Enoyl-CoA-hydratase-1 | H+ + H2O + Tiglyl-CoA <=> 3-Hydroxy-2-methyl-butyryl-CoA | cytosol | 4.2.1.17 | NZ_CP016211_1_11580693_11578555 or NZ_CP016211_1_3588339_3586228 | -
(S)-3-Hydroxyisobutyryl-CoA hydro-lyase | H2O + Methacrylyl-CoA <=> (S)-3-Hydroxyisobutyryl-CoA | cytosol | 4.2.1.17 | NZ_CP016211_1_11580693_11578555 or NZ_CP016211_1_3588339_3586228 | -
(S)-3-Hydroxyhexadecanoyl-CoA hydro-lyase | (S)-3-Hydroxyhexadecanoyl-CoA <=> H2O + (2E)-Hexadecenoyl-CoA | cytosol | 4.2.1.74 | NZ_CP016211_1_11580693_11578555 or NZ_CP016211_1_3588339_3586228 | -
(S)-3-Hydroxytetradecanoyl-CoA hydro-lyase | (S)-3-Hydroxytetradecanoyl-CoA <=> H2O + (2E)-Tetradecenoyl-CoA | cytosol | 4.2.1.74 | NZ_CP016211_1_11580693_11578555 or NZ_CP016211_1_3588339_3586228 | -
(S)-Hydroxydecanoyl-CoA hydro-lyase | (S)-Hydroxydecanoyl-CoA <=> H2O + (2E)-Decenoyl-CoA | cytosol | 4.2.1.74 | NZ_CP016211_1_11580693_11578555 or NZ_CP016211_1_3588339_3586228 | -
(S)-Hydroxyoctanoyl-CoA hydro-lyase | (S)-Hydroxyoctanoyl-CoA <=> H2O + (2E)-Octenoyl-CoA | cytosol | 4.2.1.74 | NZ_CP016211_1_11580693_11578555 or NZ_CP016211_1_3588339_3586228 | -
(S)-Hydroxyhexanoyl-CoA hydro-lyase | (S)-Hydroxyhexanoyl-CoA <=> H2O + (2E)-Hexenoyl-CoA | cytosol | 4.2.1.74 | NZ_CP016211_1_11580693_11578555 or NZ_CP016211_1_3588339_3586228 | -
acetyl-CoA C-acyltransferase, putative / 3-ketoacyl-CoA thiolase, putative | CoA + 3alpha,7alpha-Dihydroxy-5beta-24-oxocholestanoyl-CoA => Propionyl-CoA + Chenodeoxyglycocholoyl-CoA | cytosol | 2.3.1.16 | NZ_CP016211_1_11582027_11580759 or NZ_CP016211_1_11746263_11747450 | -
cis-2-Methyl-5-isopropylhexa-2,5-dienoyl-CoA hydro-lyase | H2O + cis-2-Methyl-5-isopropylhexa-2,5-dienoyl-CoA <=> 3-Hydroxy-2,6-dimethyl-5-methylene-heptanoyl-CoA | cytosol | 4.2.1.17 | NZ_CP016211_1_11580693_11578555 or NZ_CP016211_1_3588339_3586228 | -
trans-2-Methyl-5-isopropylhexa-2,5-dienoyl-CoA hydro-lyase | H2O + trans-2-Methyl-5-isopropylhexa-2,5-dienoyl-CoA <=> 3-Hydroxy-2,6-dimethyl-5-methylene-heptanoyl-CoA | cytosol | 4.2.1.17 | NZ_CP016211_1_11580693_11578555 or NZ_CP016211_1_3588339_3586228 | -
(3S)-3-hydroxyacyl-CoA hydro-lyase | H2O + 5-Carboxy-2-pentenoyl-CoA <=> H+ + (3S)-3-Hydroxyadipyl-CoA | cytosol | 4.2.1.17 | NZ_CP016211_1_11580693_11578555 or NZ_CP016211_1_3588339_3586228 | -
(3S)-3-Hydroxyacyl-CoA hydro-lyase | (S)-3-Hydroxyacyl-CoA <=> H2O + trans-2-Enoyl-CoA | cytosol | 4.2.1.74 | NZ_CP016211_1_11580693_11578555 or NZ_CP016211_1_3588339_3586228 | -
(3R)-3-Hydroxyacyl-CoA hydro-lyase | (R)-3-Hydroxyacyl-CoA <=> H2O + cis-2,3-Dehydroacyl-CoA | cytosol | 4.2.1.17 | NZ_CP016211_1_11580693_11578555 or NZ_CP016211_1_3588339_3586228 | -
rxn07679 | 3-Hydroxy-OPC8-CoA <=> H2O + trans-2-Enoyl-OPC8-CoA | cytosol | 4.2.1.74 | NZ_CP016211_1_11580693_11578555 or NZ_CP016211_1_3588339_3586228 | -
rxn07683 | 3-Hydroxy-OPC6-CoA <=> H2O + trans-2-Enoyl-OPC6-CoA | cytosol | 4.2.1.74 | NZ_CP016211_1_11580693_11578555 or NZ_CP016211_1_3588339_3586228 | -
rxn07687 | 3-Hydroxy-OPC4-CoA <=> H2O + trans-2-Enoyl-OPC4-CoA | cytosol | 4.2.1.74 | NZ_CP016211_1_11580693_11578555 or NZ_CP016211_1_3588339_3586228 | -
3-hydroxy-5-methylhex-4-enoyl-CoA hydro-lyase | H2O + (2E)-5-Methylhexa-2,4-dienoyl-CoA <=> 3-Hydroxy-5-methylhex-4-enoyl-CoA | cytosol | 4.2.1.17 | NZ_CP016211_1_11580693_11578555 or NZ_CP016211_1_3588339_3586228 | -
3-hydroxyacyl-CoA dehydratase (3-hydroxyoctadecanoyl-CoA) | (S)-3-Hydroxyoctadecanoyl-CoA <=> H2O + (2E)-Octadecenoyl-CoA | cytosol | 4.2.1.17 | NZ_CP016211_1_11580693_11578555 or NZ_CP016211_1_3588339_3586228 | -
3-ketoacyl-CoA thiolase | CoA + 3-Oxostearoyl-CoA => H+ + Acetyl-CoA + Palmitoyl-CoA | cytosol | 2.3.1.16 | NZ_CP016211_1_11582027_11580759 or NZ_CP016211_1_11746263_11747450 | -
acyl-CoA oxidase (hexadecanoyl-CoA), peroxisomal | O2 + Palmitoyl-CoA => H2O2 + (2E)-Hexadecenoyl-CoA | cytosol | 1.3.3.6 | NZ_CP016211_1_8252097_8253245 | -
acyl-CoA oxidase (octadecanoyl-CoA), peroxisomal | H+ + O2 + strcoa => H2O2 + (2E)-Octadecenoyl-CoA | cytosol | 1.3.3.6 | NZ_CP016211_1_8252097_8253245 | -
acyl-CoA oxidase | O2 + Myristoyl-CoA => H2O2 + (2E)-Tetradecenoyl-CoA | cytosol | 1.3.3.6 | NZ_CP016211_1_8252097_8253245 | -
acyl-CoA oxidase (dodecanoyl-CoA), peroxisomal | O2 + Lauroyl-CoA => H2O2 + (2E)-Dodecenoyl-CoA | cytosol | 1.3.3.6 | NZ_CP016211_1_8252097_8253245 | -
acyl-CoA oxidase (decanoyl-CoA), peroxisomal | O2 + Decanoyl-CoA => H2O2 + (2E)-Decenoyl-CoA | cytosol | 1.3.3.6 | NZ_CP016211_1_8252097_8253245 | -
Enoyl-CoA hydratase | H+ + H2O + Methacrylyl-CoA <=> 3-Hydroxyisobutyryl-CoA | cytosol | 4.2.1.17 | NZ_CP016211_1_11580693_11578555 or NZ_CP016211_1_3588339_3586228 | -